A KEGG organism pathway
Organism: Xanthomonas sontii (Prokaryotes > Bacteria > other Gammaproteobacteria > Xanthomonas)
Projected from a reference pathway through KEGG orthologs, so not all of it need apply to this organism.
Only part of this genome's gene assignments is listed here.

Reactions:
* Lactosylceramide => Glucosylceramide. Lactosylceramide + H2O <=> Glucosylceramide + D-Galactose (R03355, EC 3.2.1.23). Catalysed by beta-galactosidase: galA (RAB70_18485).
* Gangliotriaosylceramide-II3 sulfate => Lactosylceramide sulfate. Gangliotriaosylceramide-II3 sulfate + H2O <=> Lactosylceramide sulfate + N-Acetyl-D-galactosamine (R12963, EC 3.2.1.52). Catalysed by hexosaminidase: RAB70_09805.
* Globoside => alpha-D-Galactosyl-(1->4)-beta-D-galactosyl-(1->4)-beta-D-glucosyl-(1<->1)-ceramide. alpha-D-Galactosyl-(1->4)-beta-D-galactosyl-(1->4)-beta-D-glucosyl-(1<->1)-ceramide + N-Acetyl-D-galactosamine <=> Globoside + H2O (R04184, EC 3.2.1.52). Catalysed by hexosaminidase: RAB70_09805.
* N-Acetyl-D-galactosaminyl-(N-acetylneuraminyl)-D-galactosyl-D-glucosylceramide => GM3. N-Acetyl-D-galactosaminyl-(N-acetylneuraminyl)-D-galactosyl-D-glucosylceramide + H2O <=> GM3 + N-Acetyl-D-galactosamine (R04586, EC 3.2.1.52). Catalysed by hexosaminidase: RAB70_09805.
* GA2 => Lactosylceramide. GA2 + H2O <=> Lactosylceramide + N-Acetyl-D-galactosamine (R03492, EC 3.2.1.52). Catalysed by hexosaminidase: RAB70_09805.

This pathway is Sphingolipid metabolism - Xanthomonas sontii.
KEGG pathway xso00600
Class: Metabolism > Lipid metabolism
